Alanine, aspartate and glutamate metabolism - Pseudomonas poae
KEGG pathway ppz00250
Organism: Pseudomonas poae (Prokaryotes > Bacteria > other Gammaproteobacteria > Pseudomonas)
Genes are placed on KEGG's reference pathway by orthology. The organism may not use every step.
Class: Metabolism > Amino acid metabolism

[GABA (gamma-Aminobutyrate) shunt (module M00027, partly present)]
1. L-Glutamate => 4-Aminobutanoate. Reaction R00261. No gene is listed for this step.
2. 4-Aminobutanoate <=> Succinate semialdehyde. 4-Aminobutanoate + 2-Oxoglutarate <=> Succinate semialdehyde + L-Glutamate (R01648, EC 2.6.1.19). Catalysed by 4-aminobutyrate aminotransferase: H045_07705; 4-aminobutyrate aminotransferase / (S)-3-amino-2-methylpropionate transaminase / 5-aminovalerate transaminase: H045_02535, H045_13800; 5-aminovalerate/4-aminobutyrate aminotransferase: H045_21965.
3. Succinate semialdehyde => Succinate. Succinate semialdehyde + NAD+ + H2O <=> Succinate + NADH + H+ (R00713, EC 1.2.1.16, 1.2.1.24). Catalysed by succinate-semialdehyde dehydrogenase / glutarate-semialdehyde dehydrogenase: H045_07965, H045_13810, gabD (H045_21960); succinate-semialdehyde dehydrogenase: H045_12280. Alternatively: Succinate semialdehyde + NADP+ + H2O <=> Succinate + NADPH + H+ (R00714, EC 1.2.1.16, 1.2.1.79). Catalysed by succinate-semialdehyde dehydrogenase / glutarate-semialdehyde dehydrogenase: H045_07965, H045_13810, gabD; succinate-semialdehyde dehydrogenase: H045_12280.

[Further reactions]
  L-Glutamate <=> Ammonia + 2-Oxoglutarate. L-Glutamate + NAD+ + H2O <=> 2-Oxoglutarate + Ammonia + NADH + H+ (R00243, EC 1.4.1.2). Catalysed by glutamate dehydrogenase: H045_09595.
  L-Glutamate <=> Ammonia + 2-Oxoglutarate. L-Glutamate + NADP+ + H2O <=> 2-Oxoglutarate + Ammonia + NADPH + H+ (R00248, EC 1.4.1.13). Catalysed by glutamate synthase (NADPH) large chain: gltB (H045_22950); glutamate synthase (NADPH) small chain: gltD (H045_22955).
  L-Glutamine + 2-Oxoglutarate => L-Glutamate. 2 L-Glutamate + NADP+ <=> L-Glutamine + 2-Oxoglutarate + NADPH + H+ (R00114, EC 1.4.1.13). Catalysed by glutamate synthase (NADPH) large chain: gltB; glutamate synthase (NADPH) small chain: gltD.
  L-Glutamate => L-Glutamine. ATP + L-Glutamate + Ammonia <=> ADP + Orthophosphate + L-Glutamine (R00253, EC 6.3.1.2). Catalysed by glutamine synthetase: H045_06320, H045_07910, H045_19635, H045_19640, H045_22605.
  L-Glutamine => Ammonia + L-Glutamate. L-Glutamine + H2O <=> L-Glutamate + Ammonia (R00256, EC 3.5.1.2, 3.5.1.38, 6.3.5.5). Catalysed by glutaminase: H045_10675; carbamoyl-phosphate synthase large subunit: carB (H045_16880); carbamoyl-phosphate synthase small subunit: H045_16885; glutamin-(asparagin-)ase: H045_12070.
  L-Glutamine => Carbamoyl phosphate. 2 ATP + L-Glutamine + HCO3- + H2O <=> 2 ADP + Orthophosphate + L-Glutamate + Carbamoyl phosphate (R00575, EC 6.3.5.5). Catalysed by carbamoyl-phosphate synthase large subunit: carB; carbamoyl-phosphate synthase small subunit: H045_16885.
  2-Oxoglutaramate => 2-Oxoglutarate. 2-Oxoglutaramate + H2O <=> 2-Oxoglutarate + Ammonia (R00269, EC 3.5.1.3). Catalysed by omega-amidase: H045_16125.
  L-Glutamine => D-Glucosamine 6-phosphate. L-Glutamine + D-Fructose 6-phosphate <=> L-Glutamate + D-Glucosamine 6-phosphate (R00768, EC 2.6.1.16). Catalysed by glutamine---fructose-6-phosphate transaminase (isomerizing): H045_15965, H045_20930.
  L-Glutamine => 5-Phosphoribosylamine. 5-Phosphoribosylamine + Diphosphate + L-Glutamate <=> L-Glutamine + 5-Phospho-alpha-D-ribose 1-diphosphate + H2O (R01072, EC 2.4.2.14). Catalysed by amidophosphoribosyltransferase: H045_12150.
  (S)-1-Pyrroline-5-carboxylate <=> L-Glutamate. (S)-1-Pyrroline-5-carboxylate + NAD+ + 2 H2O <=> L-Glutamate + NADH + H+ (R00707, EC 1.2.1.88). Catalysed by RHH-type transcriptional regulator, proline utilization regulon repressor / proline dehydrogenase / delta 1-pyrroline-5-carboxylate dehydrogenase: putA (H045_23125).
  (S)-1-Pyrroline-5-carboxylate <=> L-Glutamate. (S)-1-Pyrroline-5-carboxylate + NADP+ + 2 H2O <=> L-Glutamate + NADPH + H+ (R00708, EC 1.2.1.88). Catalysed by RHH-type transcriptional regulator, proline utilization regulon repressor / proline dehydrogenase / delta 1-pyrroline-5-carboxylate dehydrogenase: putA.
  L-Alanine <=> Pyruvate. L-Alanine + 2-Oxoglutarate <=> Pyruvate + L-Glutamate (R00258, EC 2.6.1.2). Catalysed by alanine-synthesizing transaminase: H045_05025.
  2-Oxosuccinamate => Oxaloacetate. 2-Oxosuccinamate + H2O <=> Oxaloacetate + Ammonia (R00348, EC 3.5.1.3). Catalysed by omega-amidase: H045_16125.
  L-Aspartate <=> Oxaloacetate. L-Aspartate + 2-Oxoglutarate <=> Oxaloacetate + L-Glutamate (R00355, EC 2.6.1.1). Catalysed by aspartate aminotransferase: H045_13230.
  L-Aspartate => Oxaloacetate. L-Aspartate + H2O + Oxygen <=> Oxaloacetate + Ammonia + Hydrogen peroxide (R00357, EC 1.4.3.16). Catalysed by L-aspartate oxidase: H045_03935.
  L-Asparagine => L-Aspartate. L-Asparagine + H2O <=> L-Aspartate + Ammonia (R00485, EC 3.5.1.1, 3.5.1.38). Catalysed by L-asparaginase: H045_20655; glutamin-(asparagin-)ase: H045_12070.
  L-Aspartate => Fumarate. L-Aspartate <=> Fumarate + Ammonia (R00490, EC 4.3.1.1). Catalysed by aspartate ammonia-lyase: aspA (H045_20645).
  L-Aspartate <=> L-Asparagine. ATP + L-Aspartate + L-Glutamine + H2O <=> AMP + Diphosphate + L-Asparagine + L-Glutamate (R00578, EC 6.3.5.4). Catalysed by asparagine synthase (glutamine-hydrolysing): H045_04705, H045_04715, H045_12605.
  L-Aspartate => N6-(1,2-Dicarboxyethyl)-AMP. GTP + IMP + L-Aspartate <=> GDP + Orthophosphate + N6-(1,2-Dicarboxyethyl)-AMP (R01135, EC 6.3.4.4). Catalysed by adenylosuccinate synthase: H045_00320, H045_23470.
  N6-(1,2-Dicarboxyethyl)-AMP => Fumarate. N6-(1,2-Dicarboxyethyl)-AMP <=> Fumarate + AMP (R01083, EC 4.3.2.2). Catalysed by adenylosuccinate lyase: H045_11255.
  L-Aspartate => N-Carbamoyl-L-aspartate. Carbamoyl phosphate + L-Aspartate <=> Orthophosphate + N-Carbamoyl-L-aspartate (R01397, EC 2.1.3.2). Catalysed by aspartate carbamoyltransferase catalytic subunit: pyrB (H045_19215).
  L-Aspartate => N-(L-Arginino)succinate. ATP + L-Citrulline + L-Aspartate <=> AMP + Diphosphate + N-(L-Arginino)succinate (R01954, EC 6.3.4.5). Catalysed by argininosuccinate synthase: H045_02670.
  N-(L-Arginino)succinate => Fumarate. N-(L-Arginino)succinate <=> Fumarate + L-Arginine (R01086, EC 4.3.2.1). Catalysed by argininosuccinate lyase: H045_19985.
